# Phenylalanine metabolism - Leptospira iowaensis
KEGG pathway liow00360
Organism: Leptospira iowaensis (Prokaryotes > Bacteria > Spirochaetota > Leptospira)
Projected from a reference pathway through KEGG orthologs, so not all of it need apply to this organism.
Only part of this genome's gene assignments is listed here.
Class: Metabolism > Amino acid metabolism

## Reactions
- Phenylpyruvate <=> L-Phenylalanine. L-Phenylalanine + 2-Oxoglutarate <=> Phenylpyruvate + L-Glutamate (R00694, EC 2.6.1.1, 2.6.1.9). Catalysed by aspartate aminotransferase: AB3N60_12905; histidinol-phosphate aminotransferase: hisC (AB3N60_09165).
- L-Phenylalanine => 2-Phenylacetamide. L-Phenylalanine + Oxygen <=> 2-Phenylacetamide + CO2 (R00698, EC 1.11.1.21). Catalysed by catalase-peroxidase: katG (AB3N60_12670).
